L-phenylalanine degradation in Streptomyces seoulensis

Class: Amino-acid degradation. Proteins placed by automatic annotation (unreviewed entries).

Sub-pathway: acetoacetate and fumarate from L-phenylalanine
Step 4 of 6: homogentisate 1,2-dioxygenase (EC 1.13.11.5). Genes: hmgA (D0Z67_05485, A0A4P6U1P0)
  homogentisate + O2 = 4-maleylacetoacetate + H(+) [RHEA:15449]

Not placed at a step:
Other members. Genes: fahA (D0Z67_16875, A0A4P6U4E6)
